Cellular respiration > tricarboxylic acid cycle > mitochondrial NAD-dependent malate dehydrogenase
Tarenaya hassleriana, MapMan bin assignment (PLAZA 5.0)

Identifier: 2.3.8
Parent bin: Cellular respiration > tricarboxylic acid cycle

Genes assigned to this bin (1):
- THA.LOC104815567
